Isopentenyl diphosphate biosynthesis via DXP pathway in Sphingomonas suaedae

Class: Isoprenoid biosynthesis. Proteins placed by automatic annotation (unreviewed entries).

Sub-pathway: isopentenyl diphosphate from 1-deoxy-D-xylulose 5-phosphate
Step 1 of 6: 1-deoxy-D-xylulose-5-phosphate reductoisomerase (EC 1.1.1.267). Genes: dxr (FPZ54_04930, A0A518RDA0)
  2-C-methyl-D-erythritol 4-phosphate + NADP(+) = 1-deoxy-D-xylulose 5-phosphate + NADPH + H(+) [RHEA:13717]
Step 3 of 6: 4-(cytidine 5'-diphospho)-2-C-methyl-D-erythritol kinase (EC 2.7.1.148). Genes: ispE (FPZ54_05370, A0A518RDF6)
  4-CDP-2-C-methyl-D-erythritol + ATP = 4-CDP-2-C-methyl-D-erythritol 2-phosphate + ADP + H(+) [RHEA:18437]
Step 4 of 6: 2-C-methyl-D-erythritol 2,4-cyclodiphosphate synthase (EC 4.6.1.12); 2-C-methyl-D-erythritol 4-phosphate cytidylyltransferase (EC 2.7.7.60). Genes: ispDF (FPZ54_04755, A0A518RD75)
  4-CDP-2-C-methyl-D-erythritol 2-phosphate = 2-C-methyl-D-erythritol 2,4-cyclic diphosphate + CMP [RHEA:23864]
  2-C-methyl-D-erythritol 4-phosphate + CTP + H(+) = 4-CDP-2-C-methyl-D-erythritol + diphosphate [RHEA:13429]
Step 5 of 6: (E)-4-hydroxy-3-methylbut-2-enyl-diphosphate synthase (flavodoxin) (EC 1.17.7.3). Genes: ispG (FPZ54_10440, A0A518RG33)
  (2E)-4-hydroxy-3-methylbut-2-enyl diphosphate + oxidized [flavodoxin] + H2O + 2 H(+) = 2-C-methyl-D-erythritol 2,4-cyclic diphosphate + reduced [flavodoxin] [RHEA:43604]
Step 6 of 6: 4-hydroxy-3-methylbut-2-enyl diphosphate reductase (EC 1.17.7.4). Genes: ispH (FPZ54_09855, A0A518RFT3)
  isopentenyl diphosphate + 2 oxidized [2Fe-2S]-[ferredoxin] + H2O = (2E)-4-hydroxy-3-methylbut-2-enyl diphosphate + 2 reduced [2Fe-2S]-[ferredoxin] + 2 H(+) [RHEA:24488]
  dimethylallyl diphosphate + 2 oxidized [2Fe-2S]-[ferredoxin] + H2O = (2E)-4-hydroxy-3-methylbut-2-enyl diphosphate + 2 reduced [2Fe-2S]-[ferredoxin] + 2 H(+) [RHEA:24825]
